Organism: Cryobacterium adonitolivorans. Proteins placed by automatic annotation (unreviewed entries).

Member: glycerol-3-phosphate dehydrogenase [NAD(P)(+)] (EC 1.1.1.94); glycerol-3-phosphate dehydrogenase (NAD(+)) (EC 1.1.1.8). Genes: gpsA (E3O42_17570, A0A4R8W116)
  sn-glycerol 3-phosphate + NAD(+) = dihydroxyacetone phosphate + NADH + H(+) [RHEA:11092]
  sn-glycerol 3-phosphate + NADP(+) = dihydroxyacetone phosphate + NADPH + H(+) [RHEA:11096]

Pathway: glycerophospholipid metabolism (membrane lipid metabolism) in Cryobacterium adonitolivorans.
